EMBL GEMs Microbacterium resistens NBRC 103078: Glycine, serine, alanine, and threonine metabolism
Organism: Microbacterium resistens NBRC 103078
4 reactions and 3 genes.
The model file names no subsystems; reactions are grouped by the subsystem or pathway that their identifiers have in BiGG, VMH, KEGG or MetaCyc, so a group may be only a fragment of its pathway.

1. Glycine C acetyltransferase  irreversible, EC 2.3.1.37
   L-2-Amino-3-oxobutanoate + CoA -> Acetyl-CoA + Glycine  (cytosol)
   Genes: WP_067244787.1

2. HSDx, EC 1.1.1.3
   L-Homoserine + NAD+ <-> L-Aspartate 4-semialdehyde + H+ + NADH  (cytosol)
   Genes: WP_067245086.1

3. L-allo-Threonine Aldolase, EC 4.1.2.5
   L-Allo-threonine -> Acetaldehyde + Glycine  (cytosol)
   Genes: WP_067248664.1

4. Threonine aldolase, EC 4.1.2.5
   L-Threonine -> Acetaldehyde + Glycine  (cytosol)
   Genes: WP_067248664.1